# evm.TU.supercontig_18.16 targets

Organism: Carica papaya
Source: PlantRegMap
Method: promoter scan with the factor's binding motif, no further support

Genes with the motif in their promoter (387):
evm.TU.contig_30403, evm.TU.contig_30482, evm.TU.contig_32256, evm.TU.contig_32815, evm.TU.contig_34911, evm.TU.contig_35043, evm.TU.contig_35114, evm.TU.contig_35265, evm.TU.contig_35504, evm.TU.contig_35855, evm.TU.contig_35870, evm.TU.contig_37811, evm.TU.contig_38539, evm.TU.contig_39277, evm.TU.contig_40737, evm.TU.contig_41756, evm.TU.contig_45135, evm.TU.contig_45420, evm.TU.contig_45841, evm.TU.contig_46161, evm.TU.contig_46170, evm.TU.contig_47553, evm.TU.contig_47637, evm.TU.supercontig_0.123, evm.TU.supercontig_0.137,
evm.TU.supercontig_0.17, evm.TU.supercontig_0.31, evm.TU.supercontig_0.43, evm.TU.supercontig_1.119, evm.TU.supercontig_1.181, evm.TU.supercontig_1.395, evm.TU.supercontig_1.398, evm.TU.supercontig_1.42, evm.TU.supercontig_1.45, evm.TU.supercontig_1.86, evm.TU.supercontig_10.152, evm.TU.supercontig_10.174, evm.TU.supercontig_101.21, evm.TU.supercontig_101.26, evm.TU.supercontig_102.9, evm.TU.supercontig_104.102, evm.TU.supercontig_104.42, evm.TU.supercontig_104.91, evm.TU.supercontig_1042.1, evm.TU.supercontig_106.35, evm.TU.supercontig_106.77, evm.TU.supercontig_106.91, evm.TU.supercontig_1065.1, evm.TU.supercontig_107.74, evm.TU.supercontig_109.15,
evm.TU.supercontig_11.121, evm.TU.supercontig_11.82, evm.TU.supercontig_112.13, evm.TU.supercontig_112.69, evm.TU.supercontig_113.20, evm.TU.supercontig_117.13, evm.TU.supercontig_118.16, evm.TU.supercontig_12.239, evm.TU.supercontig_12.302, evm.TU.supercontig_12.303, evm.TU.supercontig_12.72, evm.TU.supercontig_12.73, evm.TU.supercontig_12.77, evm.TU.supercontig_122.33, evm.TU.supercontig_122.36, evm.TU.supercontig_123.3, evm.TU.supercontig_123.37, evm.TU.supercontig_123.4, evm.TU.supercontig_124.49, evm.TU.supercontig_127.54, evm.TU.supercontig_13.148, evm.TU.supercontig_13.203, evm.TU.supercontig_13.205, evm.TU.supercontig_13.34, evm.TU.supercontig_131.24,
evm.TU.supercontig_1346.3, evm.TU.supercontig_135.29, evm.TU.supercontig_136.11, evm.TU.supercontig_136.27, evm.TU.supercontig_136.31, evm.TU.supercontig_136.32, evm.TU.supercontig_136.37, evm.TU.supercontig_138.44, evm.TU.supercontig_139.60, evm.TU.supercontig_14.4, evm.TU.supercontig_14.69, evm.TU.supercontig_144.19, evm.TU.supercontig_145.8, evm.TU.supercontig_149.8, evm.TU.supercontig_15.128, evm.TU.supercontig_15.27, evm.TU.supercontig_15.72, evm.TU.supercontig_151.13, evm.TU.supercontig_151.43, evm.TU.supercontig_155.12, evm.TU.supercontig_156.2, evm.TU.supercontig_157.29, evm.TU.supercontig_157.36, evm.TU.supercontig_1597.2, evm.TU.supercontig_16.157,
evm.TU.supercontig_16.165, evm.TU.supercontig_16.22, evm.TU.supercontig_160.19, evm.TU.supercontig_161.25, evm.TU.supercontig_162.43, evm.TU.supercontig_165.23, evm.TU.supercontig_165.30, evm.TU.supercontig_1686.2, evm.TU.supercontig_17.104, evm.TU.supercontig_17.197, evm.TU.supercontig_17.213, evm.TU.supercontig_17.229, evm.TU.supercontig_17.30, evm.TU.supercontig_17.46, evm.TU.supercontig_17.91, evm.TU.supercontig_170.19, evm.TU.supercontig_1731.1, evm.TU.supercontig_176.23, evm.TU.supercontig_179.15, evm.TU.supercontig_179.43, evm.TU.supercontig_18.104, evm.TU.supercontig_18.106, evm.TU.supercontig_18.109, evm.TU.supercontig_18.157, evm.TU.supercontig_18.22,
evm.TU.supercontig_18.8, evm.TU.supercontig_180.30, evm.TU.supercontig_180.31, evm.TU.supercontig_1815.1, evm.TU.supercontig_183.29, evm.TU.supercontig_184.2, evm.TU.supercontig_189.25, evm.TU.supercontig_19.189, evm.TU.supercontig_19.193, evm.TU.supercontig_19.246, evm.TU.supercontig_19.81, evm.TU.supercontig_190.32, evm.TU.supercontig_190.38, evm.TU.supercontig_1938.2, evm.TU.supercontig_195.18, evm.TU.supercontig_195.30, evm.TU.supercontig_197.28, evm.TU.supercontig_198.11, evm.TU.supercontig_198.8, evm.TU.supercontig_2.147, evm.TU.supercontig_2.235, evm.TU.supercontig_2.278, evm.TU.supercontig_2.320, evm.TU.supercontig_2.363, evm.TU.supercontig_2.38,
evm.TU.supercontig_2.49, evm.TU.supercontig_20.109, evm.TU.supercontig_20.122, evm.TU.supercontig_20.141, evm.TU.supercontig_20.227, evm.TU.supercontig_20.57, evm.TU.supercontig_2016.1, evm.TU.supercontig_203.2, evm.TU.supercontig_203.8, evm.TU.supercontig_205.24, evm.TU.supercontig_21.117, evm.TU.supercontig_21.128, evm.TU.supercontig_21.131, evm.TU.supercontig_21.169, evm.TU.supercontig_21.172, evm.TU.supercontig_21.218, evm.TU.supercontig_21.96, evm.TU.supercontig_21.97, evm.TU.supercontig_216.2, evm.TU.supercontig_23.3, evm.TU.supercontig_23.4, evm.TU.supercontig_231.6, evm.TU.supercontig_235.16, evm.TU.supercontig_238.3, evm.TU.supercontig_239.5,
evm.TU.supercontig_245.14, evm.TU.supercontig_248.6, evm.TU.supercontig_25.150, evm.TU.supercontig_25.163, evm.TU.supercontig_25.41, evm.TU.supercontig_25.89, evm.TU.supercontig_257.7, evm.TU.supercontig_26.13, evm.TU.supercontig_26.159, evm.TU.supercontig_260.2, evm.TU.supercontig_2607.1, evm.TU.supercontig_2639.1, evm.TU.supercontig_265.4, evm.TU.supercontig_269.2, evm.TU.supercontig_269.4, evm.TU.supercontig_27.157, evm.TU.supercontig_27.82, evm.TU.supercontig_28.143, evm.TU.supercontig_280.6, evm.TU.supercontig_29.118, evm.TU.supercontig_29.68, evm.TU.supercontig_3.16, evm.TU.supercontig_3.195, evm.TU.supercontig_3.410, evm.TU.supercontig_3.489,
evm.TU.supercontig_3.75, evm.TU.supercontig_30.135, evm.TU.supercontig_30.139, evm.TU.supercontig_30.23, evm.TU.supercontig_30.45, evm.TU.supercontig_30.89, evm.TU.supercontig_31.103, evm.TU.supercontig_31.48, evm.TU.supercontig_314.1, evm.TU.supercontig_317.4, evm.TU.supercontig_32.128, evm.TU.supercontig_32.44, evm.TU.supercontig_32.97, evm.TU.supercontig_327.1, evm.TU.supercontig_327.8, evm.TU.supercontig_327.9, evm.TU.supercontig_33.143, evm.TU.supercontig_33.144, evm.TU.supercontig_33.6, evm.TU.supercontig_33.79, evm.TU.supercontig_33.81, evm.TU.supercontig_33.99, evm.TU.supercontig_335.4, evm.TU.supercontig_34.132, evm.TU.supercontig_34.135,
evm.TU.supercontig_34.205, evm.TU.supercontig_34.83, evm.TU.supercontig_35.25, evm.TU.supercontig_35.33, evm.TU.supercontig_35.41, evm.TU.supercontig_35.88, evm.TU.supercontig_3612.1, evm.TU.supercontig_37.103, evm.TU.supercontig_37.161, evm.TU.supercontig_37.216, evm.TU.supercontig_37.86, evm.TU.supercontig_38.54, evm.TU.supercontig_38.69, evm.TU.supercontig_383.2, evm.TU.supercontig_3868.1, evm.TU.supercontig_39.105, evm.TU.supercontig_39.18, evm.TU.supercontig_3902.1, evm.TU.supercontig_4.206, evm.TU.supercontig_4.208, evm.TU.supercontig_4.50, evm.TU.supercontig_4.60, evm.TU.supercontig_4.7, evm.TU.supercontig_40.5, evm.TU.supercontig_40.54,
evm.TU.supercontig_40.55, evm.TU.supercontig_40.85, evm.TU.supercontig_41.61, evm.TU.supercontig_41.68, evm.TU.supercontig_415.2, evm.TU.supercontig_415.3, evm.TU.supercontig_418.7, evm.TU.supercontig_42.133, evm.TU.supercontig_42.165, evm.TU.supercontig_43.140, evm.TU.supercontig_43.28, evm.TU.supercontig_43.50, evm.TU.supercontig_43.64, evm.TU.supercontig_43.67, evm.TU.supercontig_44.83, evm.TU.supercontig_445.4, evm.TU.supercontig_46.189, evm.TU.supercontig_46.190, evm.TU.supercontig_46.93, evm.TU.supercontig_48.139, evm.TU.supercontig_48.164, evm.TU.supercontig_48.45, evm.TU.supercontig_48.7, evm.TU.supercontig_49.128, evm.TU.supercontig_5.143,
evm.TU.supercontig_5.259, evm.TU.supercontig_5.268, evm.TU.supercontig_5.284, evm.TU.supercontig_5.45, evm.TU.supercontig_5.53, evm.TU.supercontig_50.113, evm.TU.supercontig_50.126, evm.TU.supercontig_50.42, evm.TU.supercontig_50.81, evm.TU.supercontig_51.151, evm.TU.supercontig_51.93, evm.TU.supercontig_52.13, evm.TU.supercontig_53.103, evm.TU.supercontig_53.71, evm.TU.supercontig_54.72, evm.TU.supercontig_55.138, evm.TU.supercontig_55.186, evm.TU.supercontig_56.21, evm.TU.supercontig_56.72, evm.TU.supercontig_56.73, evm.TU.supercontig_57.18, evm.TU.supercontig_57.70, evm.TU.supercontig_58.85, evm.TU.supercontig_59.92, evm.TU.supercontig_6.149,
evm.TU.supercontig_6.206, evm.TU.supercontig_6.208, evm.TU.supercontig_6.24, evm.TU.supercontig_6.259, evm.TU.supercontig_6.271, evm.TU.supercontig_6.274, evm.TU.supercontig_6.336, evm.TU.supercontig_6.408, evm.TU.supercontig_6.430, evm.TU.supercontig_6.92, evm.TU.supercontig_60.55, evm.TU.supercontig_62.17, evm.TU.supercontig_62.34, evm.TU.supercontig_62.45, evm.TU.supercontig_63.14, evm.TU.supercontig_63.5, evm.TU.supercontig_64.103, evm.TU.supercontig_64.165, evm.TU.supercontig_64.79, evm.TU.supercontig_64.80, evm.TU.supercontig_65.90, evm.TU.supercontig_69.30, evm.TU.supercontig_69.35, evm.TU.supercontig_7.119, evm.TU.supercontig_7.165,
evm.TU.supercontig_7.173, evm.TU.supercontig_7.267, evm.TU.supercontig_7.86, evm.TU.supercontig_70.44, evm.TU.supercontig_70.9, evm.TU.supercontig_71.22, evm.TU.supercontig_710.2, evm.TU.supercontig_72.46, evm.TU.supercontig_73.39, evm.TU.supercontig_73.51, evm.TU.supercontig_73.9, evm.TU.supercontig_74.42, evm.TU.supercontig_74.69, evm.TU.supercontig_75.108, evm.TU.supercontig_75.12, evm.TU.supercontig_75.82, evm.TU.supercontig_752.4, evm.TU.supercontig_76.2, evm.TU.supercontig_77.1, evm.TU.supercontig_793.1, evm.TU.supercontig_8.103, evm.TU.supercontig_8.146, evm.TU.supercontig_8.171, evm.TU.supercontig_8.221, evm.TU.supercontig_8.246,
evm.TU.supercontig_8.70, evm.TU.supercontig_81.131, evm.TU.supercontig_82.25, evm.TU.supercontig_82.43, evm.TU.supercontig_82.67, evm.TU.supercontig_82.71, evm.TU.supercontig_83.5, evm.TU.supercontig_86.58, evm.TU.supercontig_86.60, evm.TU.supercontig_86.71, evm.TU.supercontig_87.43, evm.TU.supercontig_87.96, evm.TU.supercontig_9.124, evm.TU.supercontig_9.161, evm.TU.supercontig_9.172, evm.TU.supercontig_9.182, evm.TU.supercontig_9.186, evm.TU.supercontig_9.19, evm.TU.supercontig_9.325, evm.TU.supercontig_90.50, evm.TU.supercontig_92.53, evm.TU.supercontig_92.9, evm.TU.supercontig_95.8, evm.TU.supercontig_96.36, evm.TU.supercontig_96.58,
evm.TU.supercontig_97.58, evm.TU.supercontig_973.3, evm.TU.supercontig_99.7, gevm.TU.contig_29173.2, gevm.TU.contig_29936.1, gevm.TU.contig_31069.1, gevm.TU.contig_32507.2, gevm.TU.contig_33209.1, gevm.TU.contig_33378.3, gevm.TU.contig_38404.1, gevm.TU.contig_39171.1, gevm.TU.contig_44697.2
